Quorum sensing - Janthinobacterium aestuarii
KEGG pathway jae02024
Organism: Janthinobacterium aestuarii (Prokaryotes > Bacteria > Betaproteobacteria > Janthinobacterium)
Genes are placed on KEGG's reference pathway by orthology. The organism may not use every step.
Only part of this genome's gene assignments is listed here.
Class: Cellular Processes > Cellular community - prokaryotes

## Genes
- OPV09_18955: phospholipase C, phosphocholine-specific [K01114; EC 3.1.4.3]
- ribA (OPV09_20965): GTP cyclohydrolase II [K01497; EC 3.5.4.25]
- aroG (OPV09_06875): 3-deoxy-7-phosphoheptulonate synthase AroG [K01626; EC 2.5.1.54]
- trpE (OPV09_04750): anthranilate synthase component I [K01657; EC 4.1.3.27]
- OPV09_04745: aminodeoxychorismate/anthranilate synthase component II [K01658; EC 4.1.3.27]
- OPV09_11975: AMP-binding protein [K01897; EC 6.2.1.3]
- OPV09_28160: long-chain fatty acid--CoA ligase [K01897; EC 6.2.1.3]
- OPV09_26325: branched-chain amino acid ABC transporter permease [K01998]
- OPV09_11970: ABC transporter substrate-binding protein [K01999]
- OPV09_12425: ABC transporter substrate-binding protein [K01999]
- OPV09_18240: ABC transporter substrate-binding protein [K01999]
- OPV09_24250: branched-chain amino acid ABC transporter substrate-binding protein [K01999]
- OPV09_06910: ABC transporter ATP-binding protein [K02031]
- flhC (OPV09_10695): flagellar transcriptional activator FlhC [K02402]
- flhD (OPV09_10690): flagellar transcriptional activator FlhD [K02403]
- secA (OPV09_06050): preprotein translocase subunit SecA [K03070; EC 7.4.2.8]
- secB (OPV09_02820): preprotein translocase subunit SecB [K03071]
- secE (OPV09_03170): preprotein translocase subunit SecE [K03073]
- secG (OPV09_21115): preprotein translocase subunit SecG [K03075]
- secY (OPV09_03540): preprotein translocase subunit SecY [K03076]
- ffh (OPV09_25910): signal recognition particle subunit SRP54 [K03106; EC 3.6.5.4]
- ftsY (OPV09_05835): fused signal recognition particle receptor [K03110]
- yajC (OPV09_28055): preprotein translocase subunit YajC [K03210]
- yidC (OPV09_28370): YidC/Oxa1 family membrane protein insertase [K03217]
- hfq (OPV09_21680): host factor-I protein [K03666]
- kdpE (OPV09_26060): two-component system, OmpR family, KDP operon response regulator KdpE [K07667]
- OPV09_01950: Crp/Fnr family transcriptional regulator [K10914]
- cqsA (OPV09_23740): CAI-1 autoinducer synthase [K10915; EC 2.3.-.-]
- ribD (OPV09_09330): diaminohydroxyphosphoribosylaminopyrimidine deaminase / 5-amino-6-(5-phosphoribosylamino)uracil reductase [K11752; EC 3.5.4.26, 1.1.1.193]
- vioB (OPV09_17270): violacein biosynthesis protein VioB [K20087]
- vioE (OPV09_17285): violacein biosynthesis protein VioE [K20088]
